N-acetylneuraminate degradation in Corynebacterium frankenforstense DSM 45800

Class: Amino-sugar metabolism. Proteins placed by automatic annotation (unreviewed entries).

Sub-pathway: D-fructose 6-phosphate from N-acetylneuraminate
Step 3 of 5: N-acylglucosamine-6-phosphate 2-epimerase (EC 5.1.3.9). Genes: CFRA_00355 (A0A1L7CQA5)
  an N-acyl-D-glucosamine 6-phosphate = an N-acyl-D-mannosamine 6-phosphate [RHEA:23932]
